IMP biosynthesis via salvage pathway in Thalassospira xianhensis MCCC 1A02616

Class: Purine metabolism. Proteins placed by automatic annotation (unreviewed entries).

Sub-pathway: IMP from hypoxanthine
Step 1 of 1: hypoxanthine phosphoribosyltransferase (EC 2.4.2.8). Genes: TH5_17370 (A0A367UCR1)
  GMP + diphosphate = guanine + 5-phospho-alpha-D-ribose 1-diphosphate [RHEA:25424]
  IMP + diphosphate = hypoxanthine + 5-phospho-alpha-D-ribose 1-diphosphate [RHEA:17973]
